Lipoic acid metabolism - Vibrio ziniensis
KEGG pathway vzi00785
Organism: Vibrio ziniensis (Prokaryotes > Bacteria > other Gammaproteobacteria > Vibrio)
Projected from a reference pathway through KEGG orthologs, so not all of it need apply to this organism.
Only part of this genome's gene assignments is listed here.
Class: Metabolism > Metabolism of cofactors and vitamins

Pyruvate oxidation, pyruvate => acetyl-CoA (module M00307, complete in this genome)
1) Pyruvate + Thiamin diphosphate => 2-(alpha-Hydroxyethyl)thiamine diphosphate. Pyruvate + Thiamin diphosphate <=> 2-(alpha-Hydroxyethyl)thiamine diphosphate + CO2 (R00014, EC 1.2.4.1). Catalysed by pyruvate dehydrogenase E1 component: aceE (G5S32_02415).
2) 2-(alpha-Hydroxyethyl)thiamine diphosphate + Enzyme N6-(lipoyl)lysine <=> [Dihydrolipoyllysine-residue acetyltransferase] S-acetyldihydrolipoyllysine + Thiamin diphosphate (R03270, EC 1.2.4.1). Catalysed by pyruvate dehydrogenase E1 component: aceE.
3) [Dihydrolipoyllysine-residue acetyltransferase] S-acetyldihydrolipoyllysine => Acetyl-CoA + Enzyme N6-(dihydrolipoyl)lysine. Acetyl-CoA + Enzyme N6-(dihydrolipoyl)lysine <=> CoA + [Dihydrolipoyllysine-residue acetyltransferase] S-acetyldihydrolipoyllysine (R02569, EC 2.3.1.12). Catalysed by pyruvate dehydrogenase E2 component (dihydrolipoyllysine-residue acetyltransferase): aceF (G5S32_02420).
- Alternative to steps 1-3: Pyruvate => Acetyl-CoA. Pyruvate + CoA + NAD+ <=> Acetyl-CoA + CO2 + NADH + H+ (R00209, EC 1.2.1.104). Catalysed by pyruvate dehydrogenase E1 component: aceE; dihydrolipoyl dehydrogenase: lpdA (G5S32_02425); pyruvate dehydrogenase E2 component (dihydrolipoyllysine-residue acetyltransferase): aceF.
4) Enzyme N6-(dihydrolipoyl)lysine <=> Enzyme N6-(lipoyl)lysine. Enzyme N6-(dihydrolipoyl)lysine + NAD+ <=> Enzyme N6-(lipoyl)lysine + NADH + H+ (R07618, EC 1.8.1.4). Catalysed by dihydrolipoyl dehydrogenase: lpdA.

Lipoic acid biosynthesis, plants and bacteria, octanoyl-ACP => dihydrolipoyl-E2/H (module M00881, complete in this genome)
1) Octanoyl-[acp] => [Lipoyl-carrier protein E2]-N6-octanoyl-L-lysine. Octanoyl-[acp] + Lipoyl-carrier protein E2 <=> [Lipoyl-carrier protein E2]-N6-octanoyl-L-lysine + Acyl-carrier protein (R12427, EC 2.3.1.181). Catalysed by lipoyl(octanoyl) transferase: lipB (G5S32_03875).
2) [Lipoyl-carrier protein E2]-N6-octanoyl-L-lysine => Enzyme N6-(dihydrolipoyl)lysine. [Lipoyl-carrier protein E2]-N6-octanoyl-L-lysine + [Fe-S] cluster scaffold protein carrying a [4Fe-4S]2+ cluster + 2 S-Adenosyl-L-methionine + 2 Reduced [2Fe-2S] ferredoxin + 8 H+ <=> Enzyme N6-(dihydrolipoyl)lysine + [Fe-S] cluster scaffold protein + 2 Hydrogen sulfide + 4 Fe2+ + 2 L-Methionine + 2 5'-Deoxyadenosine + 2 Oxidized [2Fe-2S] ferredoxin (R12423, EC 2.8.1.8). Catalysed by lipoyl synthase: lipA (G5S32_03870).
3) From the substrate of step 1: Octanoyl-[acp] => [Glycine cleavage system H]-N6-octanoyl-L-lysine. Octanoyl-[acp] + Glycine cleavage system H <=> [Glycine cleavage system H]-N6-octanoyl-L-lysine + Acyl-carrier protein (R12428, EC 2.3.1.181). Catalysed by lipoyl(octanoyl) transferase: lipB.
4) [Glycine cleavage system H]-N6-octanoyl-L-lysine => Dihydrolipoylprotein. [Glycine cleavage system H]-N6-octanoyl-L-lysine + [Fe-S] cluster scaffold protein carrying a [4Fe-4S]2+ cluster + 2 S-Adenosyl-L-methionine + 2 Reduced [2Fe-2S] ferredoxin + 8 H+ <=> Dihydrolipoylprotein + [Fe-S] cluster scaffold protein + 2 Hydrogen sulfide + 4 Fe2+ + 2 L-Methionine + 2 5'-Deoxyadenosine + 2 Oxidized [2Fe-2S] ferredoxin (R12424, EC 2.8.1.8). Catalysed by lipoyl synthase: lipA.

Glycine cleavage system (module M00621, complete in this genome)
1) Glycine + Lipoylprotein <=> [Protein]-S8-aminomethyldihydrolipoyllysine + CO2 (R03425, EC 1.4.4.2). Catalysed by glycine cleavage system P protein (glycine dehydrogenase): gcvP (G5S32_19335).
2) [Protein]-S8-aminomethyldihydrolipoyllysine + Tetrahydrofolate <=> Dihydrolipoylprotein + 5,10-Methylenetetrahydrofolate + Ammonia (R04125, EC 2.1.2.10). Catalysed by glycine cleavage system T protein (aminomethyltransferase): gcvT (G5S32_19350).
3) Dihydrolipoylprotein <=> Lipoylprotein. Dihydrolipoylprotein + NAD+ <=> Lipoylprotein + NADH + H+ (R03815, EC 1.8.1.4). Catalysed by dihydrolipoyl dehydrogenase: lpdA.
4) From the substrate of step 2: Glycine + Tetrahydrofolate => Ammonia + 5,10-Methylenetetrahydrofolate. Glycine + Tetrahydrofolate + NAD+ <=> 5,10-Methylenetetrahydrofolate + Ammonia + CO2 + NADH + H+ (R01221, EC 1.4.1.27). Catalysed by glycine cleavage system P protein (glycine dehydrogenase): gcvP; dihydrolipoyl dehydrogenase: lpdA; glycine cleavage system T protein (aminomethyltransferase): gcvT; glycine cleavage system H protein: gcvH (G5S32_19340).

Further reactions
- 2-Oxoglutarate + Thiamin diphosphate => 3-Carboxy-1-hydroxypropyl-ThPP. 2-Oxoglutarate + Thiamin diphosphate <=> 3-Carboxy-1-hydroxypropyl-ThPP + CO2 (R00621, EC 1.2.4.2). Catalysed by 2-oxoglutarate dehydrogenase E1 component: sucA (G5S32_10405).
- 3-Carboxy-1-hydroxypropyl-ThPP + Enzyme N6-(lipoyl)lysine <=> [Dihydrolipoyllysine-residue succinyltransferase] S-succinyldihydrolipoyllysine + Thiamin diphosphate (R03316, EC 1.2.4.2). Catalysed by 2-oxoglutarate dehydrogenase E1 component: sucA.
- [Dihydrolipoyllysine-residue succinyltransferase] S-glutaryldihydrolipoyllysine => Enzyme N6-(dihydrolipoyl)lysine + Glutaryl-CoA. Glutaryl-CoA + Enzyme N6-(dihydrolipoyl)lysine <=> CoA + [Dihydrolipoyllysine-residue succinyltransferase] S-glutaryldihydrolipoyllysine (R02571, EC 2.3.1.61). Catalysed by 2-oxoglutarate dehydrogenase E2 component (dihydrolipoamide succinyltransferase): odhB (G5S32_10400).
- [Dihydrolipoyllysine-residue succinyltransferase] S-succinyldihydrolipoyllysine => Succinyl-CoA + Enzyme N6-(dihydrolipoyl)lysine. Succinyl-CoA + Enzyme N6-(dihydrolipoyl)lysine <=> CoA + [Dihydrolipoyllysine-residue succinyltransferase] S-succinyldihydrolipoyllysine (R02570, EC 2.3.1.61). Catalysed by 2-oxoglutarate dehydrogenase E2 component (dihydrolipoamide succinyltransferase): odhB.
- (R)-Lipoate => Lipoyl-AMP. ATP + (R)-Lipoate <=> Diphosphate + Lipoyl-AMP (R07770, EC 6.3.1.20). Catalysed by lipoate---protein ligase: G5S32_17620.
- Octanoic acid => [Lipoyl-carrier protein E2]-N6-octanoyl-L-lysine. ATP + Octanoic acid + Lipoyl-carrier protein E2 <=> [Lipoyl-carrier protein E2]-N6-octanoyl-L-lysine + AMP + Diphosphate (R12429, EC 6.3.1.20). Catalysed by lipoate---protein ligase: G5S32_17620.
- (R)-Lipoate => Lipoylprotein. ATP + (R)-Lipoate + Glycine cleavage system H <=> Lipoylprotein + AMP + Diphosphate (R12433, EC 6.3.1.20). Catalysed by lipoate---protein ligase: G5S32_17620.
- Dihydrolipoate => Dihydrolipoyl-AMP. ATP + Dihydrolipoate <=> Dihydrolipoyl-AMP + Diphosphate (R12434). Catalysed by lipoate---protein ligase: G5S32_17620.
- (R)-Lipoate => Enzyme N6-(lipoyl)lysine. ATP + (R)-Lipoate + Lipoyl-carrier protein E2 <=> Enzyme N6-(lipoyl)lysine + AMP + Diphosphate (R12449, EC 6.3.1.20). Catalysed by lipoate---protein ligase: G5S32_17620.

Modules complete in this genome
- Glycine cleavage system (M00621)
- Pyruvate oxidation, pyruvate => acetyl-CoA (M00307)
- Lipoic acid biosynthesis, plants and bacteria, octanoyl-ACP => dihydrolipoyl-E2/H (M00881)
